Pyrimidine biosynthesis in Xanthomonas oryzae pv. oryzae PXO99A

Genome GCF_000019585.2 (Gammaproteobacteria); 9 of 10 orthologous groups present.

- PyrB, Asparta (COG0540; Hte carbamoyltransferase, catalytic subunit): PXO_RS17830 (WP_011258227.1, 315 aa)
- AllB, Dihydroorotase (COG0044; EC 3.5.2.3): PXO_RS09290 (WP_011259290.1, 449 aa)
  (S)-dihydroorotate + H2O = N-carbamoyl-L-aspartate + H(+)
- PyrD, Dihydroorotate dehydrogenase (COG0167; EC 1.3.5.2): PXO_RS11075 (WP_012444965.1, 351 aa)
  (S)-dihydroorotate + a quinone = orotate + a quinol
- PyrE, Orotate phosphoribosyltransferase (COG0461; EC 2.4.2.10): PXO_RS22235 (WP_011257434.1, 219 aa)
  orotidine 5'-phosphate + diphosphate = orotate + 5-phospho-alpha-D-ribose 1-diphosphate
- PyrF, Orotidine-5'-phosphate decarboxylase (COG0284; EC 4.1.1.23): PXO_RS01095 (WP_011257215.1, 243 aa)
  orotidine 5'-phosphate + H(+) = UMP + CO2
- Adk, Adenylate kinase (COG0563; EC 2.7.4.3): PXO_RS20315 (WP_011257828.1, 187 aa)
  AMP + ATP = 2 ADP
- PyrH, Uridylate kinase (COG0528; EC 2.7.4.22): PXO_RS13895 (WP_011258698.1, 240 aa)
  UMP + ATP = UDP + ADP
- Ndk, Nucleoside diphosphate kinase (COG0105; EC 2.7.4.6): PXO_RS11710 (WP_002812972.1, 141 aa)
  (1) a ribonucleoside 5'-diphosphate + ATP = a ribonucleoside 5'-triphosphate + ADP. (2) a 2'-deoxyribonucleoside 5'-diphosphate + ATP = a 2'-deoxyribonucleoside 5'-triphosphate + ADP
- PyrG, CTP synthase (UTP-ammonia lyase) (COG0504; EC 6.3.4.2): PXO_RS07780 (WP_011259532.1, 554 aa)
  UTP + L-glutamine + ATP + H2O = CTP + L-glutamate + ADP + phosphate + 2 H(+)
Not found in this genome: PyrC (COG0418)
